A0A3L6EH89
Organism: Zea mays

Receptors in cell-cell communication lists:
- A0A172LSQ3: listed by PlantPhoneDB; from orthologs
- A0A1D6I8A8: listed by PlantPhoneDB; from orthologs
- A0A1D6PZL9: listed by PlantPhoneDB; from orthologs
- A0A1D6PZM0: listed by PlantPhoneDB; from orthologs
- A0A3L6E456: listed by PlantPhoneDB; from orthologs
- A0A3L6F1Z1: listed by PlantPhoneDB; from orthologs
- A0A3L6F9B3: listed by PlantPhoneDB; from orthologs
- A0A3L6FEV8: listed by PlantPhoneDB; from orthologs
- B6SWT1: listed by PlantPhoneDB; from orthologs
- LOC100381406: listed by PlantPhoneDB; from orthologs
- LOC103651227: listed by PlantPhoneDB; from orthologs